GDP-D-rhamnose biosynthesis

Organism: Sesamum indicum
Source: Plant Reactome R-SIN-1119428

Inferred computationally, by protein orthology, from the curated rice pathway; names of forms and residue numbers follow that pathway's proteins.

Parent pathway: Carbohydrate metabolism

Steps:

Reaction 1: GDP-mannose 4,6-dehydratase
Inputs: GDP-Man [cytosol]
Outputs: H2O [cytosol] + GDP-4-dehydro-6-deoxy-D-mannose [cytoplasm]
Enzyme or catalyst: GDP-mannose 4,6-dehydratase [Golgi membrane], GDP-mannose 4,6-dehydratase activity (EC 4.2.1.47)
Where:
  GDP-Man = GDP-alpha-D-mannose(2-)
  GDP-4-dehydro-6-deoxy-D-mannose = GDP-4-dehydro-6-deoxy-alpha-D-mannose
  GDP-mannose 4,6-dehydratase = any of GAE6, LOC105178138, Homologues of UDP-glucuronate 4-epimerase (LOC_OS02G54890.1), Homologues of NAD dependent epimerase/dehydratase family protein (LOC_OS08G03570.1), Homologues of NAD dependent epimerase/dehydratase family domain containing protein (LOC_OS03G16980.1), Homologues of UDP-glucuronate 4-epimerase (LOC_OS03G14540.1), Homologues of UEL-1, FLDH
  Homologues of UDP-glucuronate 4-epimerase (LOC_OS02G54890.1) = any of LOC105155627, LOC105162880
  Homologues of NAD dependent epimerase/dehydratase family protein (LOC_OS08G03570.1) = any of SIN_1016977, LOC105167431, SIN_1006762
  Homologues of NAD dependent epimerase/dehydratase family domain containing protein (LOC_OS03G16980.1) = any of SIN_1018242, LOC105173667, LOC105173665
  Homologues of UDP-glucuronate 4-epimerase (LOC_OS03G14540.1) = any of LOC105171224, SIN_1025091
  Homologues of UEL-1 = any of SIN_1016977, LOC105167431, SIN_1006762
Leads on, in another pathway, to: GDP-L-fucose synthase (in GDP-L-fucose biosynthesis I (from GDP-D-mannose))

Members (13): FLDH, GAE6, LOC105155627, LOC105162880, LOC105167431, LOC105171224, LOC105173665, LOC105173667, LOC105178138, SIN_1006762, SIN_1016977, SIN_1018242, SIN_1025091